Organism: Candidatus Magnetobacterium bavaricum. Proteins placed by automatic annotation (unreviewed entries).

Other members. Genes: efp (MBAV_001218, A0A0F3GXL1)

Pathway: polypeptide chain elongation (protein biosynthesis) in Candidatus Magnetobacterium bavaricum.
